Pathway: Caprolactam degradation - Chitinophaga agri
KEGG pathway chih00930
Organism: Chitinophaga agri (Prokaryotes > Bacteria > Bacteroidota > Chitinophaga)
Projected from a reference pathway through KEGG orthologs, so not all of it need apply to this organism.
Class: Metabolism > Xenobiotics biodegradation and metabolism

Reactions
* epsilon-Caprolactone => 6-Hydroxyhexanoic acid. epsilon-Caprolactone + H2O <=> 6-Hydroxyhexanoic acid (R03751, EC 3.1.1.17). Catalysed by gluconolactonase: GWR21_27630.
* 5-Carboxy-2-pentenoyl-CoA => (3S)-3-Hydroxyadipyl-CoA. 5-Carboxy-2-pentenoyl-CoA + H2O <=> (3S)-3-Hydroxyadipyl-CoA (R06942, EC 4.2.1.17). Catalysed by enoyl-CoA hydratase: GWR21_11250.
